# Mismatch repair - Xanthomonas cerealis
KEGG pathway xcs03430
Organism: Xanthomonas cerealis (Prokaryotes > Bacteria > other Gammaproteobacteria > Xanthomonas)
Genes are placed on KEGG's reference pathway by orthology. The organism may not use every step.
Only part of this genome's gene assignments is listed here.
Class: Genetic Information Processing > Replication and repair

Genes
- sbcB (KHA79_11185): exodeoxyribonuclease I [K01141; EC 3.1.11.1]
- ligA (KHA79_11050): DNA ligase (NAD+) [K01972; EC 6.5.1.2]
- dnaE (KHA79_07090): DNA polymerase III subunit alpha [K02337; EC 2.7.7.7]
- dnaN (KHA79_00010): DNA polymerase III subunit beta [K02338; EC 2.7.7.7]
- KHA79_16545: DNA polymerase III subunit chi [K02339; EC 2.7.7.7]
- dnaQ (KHA79_14870): DNA polymerase III subunit epsilon [K02342; EC 2.7.7.7]
- dnaX (KHA79_14780): DNA polymerase III subunit gamma/tau [K02343; EC 2.7.7.7]
- mutS (KHA79_14240): DNA mismatch repair protein MutS [K03555]
- mutL (KHA79_09075): DNA mismatch repair protein MutL [K03572]
- uvrD (KHA79_19095): ATP-dependent DNA helicase UvrD/PcrA/SRS2 [K03657; EC 5.6.2.4]
- recJ (KHA79_09365): single-stranded-DNA-specific exonuclease [K07462; EC 3.1.-.-]
